Butanoate metabolism - Corynebacterium hadale
KEGG pathway chad00650
Organism: Corynebacterium hadale (Prokaryotes > Bacteria > Actinomycetota > Corynebacterium)
The steps and any description are KEGG's general ones. This genome's genes are matched to them by orthology.
Class: Metabolism > Carbohydrate metabolism

Reactions:
Acetyl-CoA <=> Acetoacetyl-CoA. 2 Acetyl-CoA <=> CoA + Acetoacetyl-CoA (R00238, EC 2.3.1.9). Catalysed by acetyl-CoA C-acetyltransferase: CHAD_11510.
(S)-3-Hydroxy-3-methylglutaryl-CoA => Acetoacetate + Acetyl-CoA. (S)-3-Hydroxy-3-methylglutaryl-CoA <=> Acetyl-CoA + Acetoacetate (R01360, EC 4.1.3.4). Catalysed by hydroxymethylglutaryl-CoA lyase: yngG (CHAD_12250).
Succinate semialdehyde => Succinate. Succinate semialdehyde + NAD+ + H2O <=> Succinate + NADH + H+ (R00713, EC 1.2.1.16). Catalysed by succinate-semialdehyde dehydrogenase / glutarate-semialdehyde dehydrogenase: gabD1 (CHAD_03365), gabD2 (CHAD_07415), gabD3 (CHAD_08645).
Succinate semialdehyde => Succinate. Succinate semialdehyde + NADP+ + H2O <=> Succinate + NADPH + H+ (R00714, EC 1.2.1.16, 1.2.1.79). Catalysed by succinate-semialdehyde dehydrogenase / glutarate-semialdehyde dehydrogenase: gabD1, gabD2, gabD3.
Acetoacetate <=> Acetoacetyl-CoA. Succinyl-CoA + Acetoacetate <=> Succinate + Acetoacetyl-CoA (R00410, EC 2.8.3.5). Catalysed by 3-oxoacid CoA-transferase subunit A: scoA (CHAD_11500); 3-oxoacid CoA-transferase subunit B: scoB (CHAD_11495).
Propan-2-ol <=> Acetone. Propan-2-ol + NAD+ <=> Acetone + NADH + H+ (R10703, EC 1.1.1.-). Catalysed by alcohol dehydrogenase: yjmD (CHAD_08315).
Succinate <=> Fumarate. Quinone + Succinate <=> Hydroquinone + Fumarate (R02164, EC 1.3.5.1). Catalysed by succinate dehydrogenase flavoprotein subunit: frdA (CHAD_01105); succinate dehydrogenase iron-sulfur subunit: frdB (CHAD_01110); succinate dehydrogenase cytochrome b subunit: CHAD_01100.
Pyruvate => Acetyl-CoA. Acetyl-CoA + Formate <=> CoA + Pyruvate (R00212, EC 2.3.1.54). Catalysed by formate C-acetyltransferase: pflB2 (CHAD_06145).
Pyruvate => (S)-2-Acetolactate. (S)-2-Acetolactate + CO2 <=> 2 Pyruvate (R00226, EC 2.2.1.6). Catalysed by acetolactate synthase I/II/III large subunit: ilvB (CHAD_05480); acetolactate synthase I/III small subunit: ilvH (CHAD_05485).
(S)-2-Acetolactate => (R)-Acetoin. (S)-2-Acetolactate <=> (R)-Acetoin + CO2 (R02948, EC 4.1.1.5). Catalysed by acetolactate decarboxylase: alsD (CHAD_02815).
(R)-Acetoin <=> (R,R)-Butane-2,3-diol. (R,R)-Butane-2,3-diol + NAD+ <=> (R)-Acetoin + NADH + H+ (R02946, EC 1.1.1.4). Catalysed by (R,R)-butanediol dehydrogenase / meso-butanediol dehydrogenase / diacetyl reductase: gutB1 (CHAD_09200).
Diacetyl => (R)-Acetoin. (R)-Acetoin + NAD+ <=> Diacetyl + NADH + H+ (R02855, EC 1.1.1.303). Catalysed by (R,R)-butanediol dehydrogenase / meso-butanediol dehydrogenase / diacetyl reductase: gutB1.
(S)-3-Hydroxybutanoyl-CoA <=> Acetoacetyl-CoA. (S)-3-Hydroxybutanoyl-CoA + NADP+ <=> Acetoacetyl-CoA + NADPH + H+ (R01976, EC 1.1.1.157). Catalysed by 3-hydroxybutyryl-CoA dehydrogenase: mmgB (CHAD_10885).
Succinyl-CoA <=> Succinate. Succinyl-CoA + Acetate <=> Acetyl-CoA + Succinate (R10343, EC 2.8.3.18). Catalysed by succinyl-CoA:acetate CoA-transferase: cat1 (CHAD_10210).
meso-2,3-Butanediol <=> (S)-Acetoin. meso-2,3-Butanediol + NAD+ <=> (S)-Acetoin + NADH + H+ (R10504, EC 1.1.1.-). Catalysed by (R,R)-butanediol dehydrogenase / meso-butanediol dehydrogenase / diacetyl reductase: gutB1.
